Organism: Panicum hallii
Source: MapMan bin assignment (PLAZA 5.0)

Genes assigned to this bin (4):
Pahal.1G349500, Pahal.2G002400, Pahal.7G297000, Pahal.9G628200

MapMan bin: External stimuli response > virus > tobamovirus multiplication > replication host factor (TOM1)
Identifier: 26.11.2.1
Parent bin: External stimuli response > virus > tobamovirus multiplication
